# Thiamine metabolism - Flagellimonas sp. CMM7
KEGG pathway flb00730
Organism: Flagellimonas sp. CMM7 (Prokaryotes > Bacteria > Bacteroidota > Flagellimonas)
Projected from a reference pathway through KEGG orthologs, so not all of it need apply to this organism.
Class: Metabolism > Metabolism of cofactors and vitamins

Reactions:
- Thiamin monophosphate => Thiamin diphosphate. ATP + Thiamin monophosphate <=> ADP + Thiamin diphosphate (R00617, EC 2.7.4.16). Catalysed by thiamine-monophosphate kinase: thiL (LV704_08065).
- Thiamin monophosphate => Thiamine. Thiamin monophosphate + H2O <=> Thiamine + Orthophosphate (R02135, EC 3.1.3.100). Catalysed by ribosome biogenesis GTPase / thiamine phosphate phosphatase: rsgA (LV704_04250), rsgA (LV704_12480).
- Thiamin diphosphate => Thiamin monophosphate. Thiamin diphosphate + H2O <=> Thiamin monophosphate + Orthophosphate (R00615, EC 3.6.1.-). Catalysed by ribosome biogenesis GTPase / thiamine phosphate phosphatase: rsgA.
- Thiamin diphosphate => Thiamin triphosphate. Thiamin diphosphate + ADP <=> Thiamin triphosphate + AMP (R11319, EC 2.7.4.3). Catalysed by adenylate kinase: LV704_12385.
- D-Glyceraldehyde 3-phosphate + Pyruvate => 1-Deoxy-D-xylulose 5-phosphate. Pyruvate + D-Glyceraldehyde 3-phosphate <=> 1-Deoxy-D-xylulose 5-phosphate + CO2 (R05636, EC 2.2.1.7). Catalysed by 1-deoxy-D-xylulose-5-phosphate synthase: dxs (LV704_07535).
- [Enzyme]-cysteine + L-Cysteine => [Enzyme]-S-sulfanylcysteine. [Enzyme]-cysteine + L-Cysteine <=> [Enzyme]-S-sulfanylcysteine + L-Alanine (R07460, EC 2.8.1.7). Catalysed by cysteine desulfurase: LV704_14890.
